Two-component system - Halapricum desulfuricans
KEGG pathway hds02020
Organism: Halapricum desulfuricans (Prokaryotes > Archaea > Methanobacteriota > Halapricum)
Projected from a reference pathway through KEGG orthologs, so not all of it need apply to this organism.
Class: Environmental Information Processing > Signal transduction

Interactions and regulation (reference wiring, genes placed by orthology):
- Key: -> activation, -| inhibition, => induced expression, =| repressed expression, --- binding, -+- dissociation, ..> indirect effect, -/- lost interaction, ... state change.
- Hydrogen is linked to hyaA2 (relation type not given)
- the complex of cheA + tar group (tar, tar2, tar4, tar5, tar6, tar7, tar8, tar9) + cheW group (cheW, natB3, cheW2, cheW3, cheW4) -> cheY8; cheB (phosphorylation)
- cheB -| tar group (demethylation)
- cheR -> tar group (methylation)

Genes:
- pstS (HSR122_2484): ABC-type phosphate transport system, periplasmiccomponent [K02040]
- pstS2 (HSR122_2489): ABC-type phosphate transport system, periplasmiccomponent [K02040]
- ctaA (HSR122_1996): Uncharacterized protein [K02259; EC 1.17.99.9]
- citG (HSR122_1779): Triphosphoribosyl-dephospho-CoA synthetase [K05966; EC 2.4.2.52]
- glnK (HSR122_2387): Nitrogen regulatory protein PII [K04751]
- HSR122_2194: hypothetical protein [K01915; EC 6.3.1.2]
- glnA (HSR122_2908): Glutamine synthetase [K01915; EC 6.3.1.2]
- paaJ (HSR122_0807): Acetyl-CoA acetyltransferase [K00626; EC 2.3.1.9]
- hyaA2 (HSR122_1054): Ni,Fe-hydrogenase I small subunit [K23548; EC 1.12.99.6]
- hyaA (HSR122_1008): Ni,Fe-hydrogenase I small subunit [K06282; EC 1.12.99.6]
- hyaB (HSR122_1009): Ni,Fe-hydrogenase I large subunit [K06281; EC 1.12.99.6]
- hyaB2 (HSR122_1055): Ni,Fe-hydrogenase I large subunit [K06281; EC 1.12.99.6]
- cheR (HSR122_2690): Methylase of chemotaxis methyl-accepting protein [K00575; EC 2.1.1.80]
- tar (HSR122_0610): Methyl-accepting chemotaxis protein [K03406]
- tar2 (HSR122_0893): Methyl-accepting chemotaxis protein [K03406]
- tar4 (HSR122_1203): Sensory protein [K03406]
- tar5 (HSR122_1592): Methyl-accepting chemotaxis protein [K03406]
- tar6 (HSR122_1946): Methyl-accepting chemotaxis protein [K03406]
- tar7 (HSR122_2039): Sensory protein [K03406]
- tar8 (HSR122_2190): Sensory protein [K03406]
- tar9 (HSR122_2265): Methyl-accepting chemotaxis protein [K03406]
- cheW (HSR122_1202): Chemotaxis signal transduction protein [K03408]
- natB3 (HSR122_1906): ABC-type Na+ efflux pump, permease component [K03408]
- cheW2 (HSR122_2191): Chemotaxis signal transduction protein [K03408]
- cheW3 (HSR122_2687): Chemotaxis signal transduction protein [K03408]
- cheW4 (HSR122_3025): Chemotaxis signal transduction protein [K03408]
- cheA (HSR122_2689): Chemotaxis protein histidine kinase or related kinase [K03407; EC 2.7.13.3]
- cheY8 (HSR122_2681): Rec domain [K03413]
- cheB (HSR122_2688): Chemotaxis response regulator containing a CheY-like receiver domain and a methylesterase domain [K03412; EC 3.1.1.61, 3.5.1.44]
- cydA (HSR122_0073): Cytochrome bd-type quinol oxidase, subunit 1 [K00425; EC 7.1.1.7]
- cydB (HSR122_0072): Cytochrome bd-type quinol oxidase, subunit 2 [K00426; EC 7.1.1.7]
- wecB (HSR122_0338): UDP-N-acetylglucosamine 2-epimerase [K01791; EC 5.1.3.14]
